Organism: Dictyobacter vulcani. Proteins placed by automatic annotation (unreviewed entries).

Sub-pathway: CoA from (R)-pantothenate
Step 1 of 5: pantothenate kinase (EC 2.7.1.33). Genes: coaX (KDW_13960, A0A5J4KDQ6)
  (R)-pantothenate + ATP = (R)-4'-phosphopantothenate + ADP + H(+) [RHEA:16373]
Step 3 of 5: phosphopantothenoylcysteine decarboxylase (EC 4.1.1.36); phosphopantothenate--cysteine ligase (CTP) (EC 6.3.2.5). Genes: coaBC (KDW_17390, A0A5J4KMC4)
  N-[(R)-4-phosphopantothenoyl]-L-cysteine + H(+) = (R)-4'-phosphopantetheine + CO2 [RHEA:16793]
  (R)-4'-phosphopantothenate + L-cysteine + CTP = N-[(R)-4-phosphopantothenoyl]-L-cysteine + CMP + diphosphate + H(+) [RHEA:19397]
Step 4 of 5: pantetheine-phosphate adenylyltransferase (EC 2.7.7.3). Genes: coaD (KDW_26410, A0A5J4KQT0)
  (R)-4'-phosphopantetheine + ATP + H(+) = 3'-dephospho-CoA + diphosphate [RHEA:19801]

Pathway: coenzyme A biosynthesis (cofactor biosynthesis) in Dictyobacter vulcani.
